Gut microbiome atlas model msp_2006: Reactions with no subsystem (part 1 of 2)
Organism: unclassified Ruminococcus (metagenomic species pangenome msp_2006)
361 reactions.

1. CoA:NAD+ oxidoreductase (rxn00067), EC 1.8.1.14
   NADH + H+ + CoA-disulfide -> NAD + 2 CoA  (cytosol)

2. glutathione:NAD+ oxidoreductase (rxn00070), EC 1.8.1.7
   NADH + H+ + Oxidized glutathione -> NAD + 2 GSH  (cytosol)

3. Biomass_Bacteria
   54.613 H2O + 59.98 ATP + 0.001787 NAD + 4.5e-05 NADH + 0.000335 NADPH + 0.000112 NADP + 0.000168 CoA + 0.01128 NH3 + 0.000223 FAD + 0.000223 Pyridoxal phosphate + 0.000223 S-Adenosyl-L-methionine + 0.000279 Acetyl-CoA + 0.2557 L-Glutamate + 0.000223 Heme + 0.003008 Mn2+ + 0.5953 Glycine + 0.003008 Zn2+ + 0.4991 L-Alanine + 0.2091 GTP + 0.3334 L-Lysine + 0.2342 L-Aspartate + 0.000223 GSH + 0.00376 Sulfate + 0.2874 L-Arginine + 0.1298 CTP + 0.2557 L-Glutamine + 0.2097 L-Serine + 0.000223 TPP + 0.003008 Cu2+ + 0.1493 L-Methionine + 0.1401 UTP + 0.004512 Ca2+ + 0.05523 L-Tryptophan + 0.18 L-Phenylalanine + 0.134 L-Tyrosine + 3.1e-05 Malonyl-CoA + 9.8e-05 Succinyl-CoA + 0.08899 L-Cysteine + 0.000223 Tetrahydrofolate + 0.004512 Cl- + 0.4378 L-Leucine + 0.02481 dATP + 0.03327 Putrescine + 0.0921 L-Histidine + 0.000223 5-10-Methylenetetrahydrofolate + 0.2148 L-Proline + 0.2342 L-Asparagine + 0.003008 Co2+ + 0.4119 L-Valine + 0.2465 L-Threonine + 0.000223 10-Formyltetrahydrofolate + 0.000223 Chorismate + 0.000223 Riboflavin + 0.02561 dGTP + 0.007519 Mg + 0.006744 Spermidine + 0.2823 L-Isoleucine + 0.000223 5-Methyltetrahydrofolate + 0.02561 dCTP + 0.02481 TTP + 0.000223 Siroheme + 5.5e-05 Bactoprenyl diphosphate + 0.006767 Fe2+ + 0.006767 fe3 + 0.001345 two linked disacharide tripeptide murein units (uncrosslinked, middle of chain) + 0.000605 two disacharide linked murein units, tripeptide crosslinked tetrapeptide (A2pm->D-ala) (middle of chain) + 0.005381 two linked disacharide tetrapeptide murein units (uncrosslinked, middle of chain) + 0.005448 two disacharide linked murein units, tetrapeptide corsslinked tetrapeptide (A2pm->D-ala) (middle of chain) + 0.000673 three disacharide linked murein units (tetrapeptide crosslinked tetrapeptide (A2pm->D-ala) & tetrapeptide corsslinked tetrapeptide (A2pm->D-ala)) (middle of chain) -> 59.81 ADP + 58.8062 Phosphate + 0.7498 PPi + 59.81 H+ + Biomass  (cytosol)

4. Triphosphate phosphohydrolase (rxn00106), EC 3.6.1.25, 3.6.1.1
   Phosphate + PPi -> H2O + Triphosphate  (cytosol)

5. ATP:polyphosphate phosphotransferase (rxn00104), EC 2.7.4.1
   ADP + H+ + Triphosphate -> ATP + PPi  (cytosol)

6. adenylate kinase (Inorganic triphosphate) (rxn10052), EC 2.7.4.3
   AMP + H+ + Triphosphate <-> ADP + PPi  (cytosol)

7. Adenosine 3',5'-bisphosphate 3'(2')-phosphohydrolase (rxn00137), EC 3.1.3.7
   H2O + Adenosine 3-5-bisphosphate -> Phosphate + AMP + H+  (cytosol)

8. S-Adenosyl-L-homocysteine aminohydrolase (rxn00142), EC 3.5.4.28
   NH3 + S-Inosyl-L-homocysteine -> H2O + S-Adenosyl-homocysteine + H+  (cytosol)

9. precorrin-6Y C5,15-methyltransferase (decarboxylating) (rxn04051), EC 2.1.1.132
   2 S-Adenosyl-L-methionine + Cobalt-precorrin 6B <-> CO2 + 2 S-Adenosyl-homocysteine + H+ + Cobalt-precorrin 8  (cytosol)

10. uroporphyrinogen methyltransferase (rxn09557), EC 2.1.1.107
   2 S-Adenosyl-L-methionine + UroporphyrinogenIII <-> 2 S-Adenosyl-homocysteine + 4 H+ + Sirohydrochlorin  (cytosol)

11. sirohydrochlorin ferrochelatase (rxn12221)
   Fe2+ + Sirohydrochlorin <-> 2 H+ + Siroheme  (cytosol)

12. D-Glucose-6-phosphate ketol-isomerase (rxn00558), EC 5.3.1.9
   D-glucose-6-phosphate <-> D-fructose-6-phosphate  (cytosol)

13. Pyrophosphate:D-fructose-6-phosphate 1-phosphotransferase (rxn00551), EC 2.7.1.90
   PPi + D-fructose-6-phosphate -> Phosphate + H+ + D-fructose-1,6-bisphosphate  (cytosol)

14. CTP:D-fructose-6-phosphate 1-phosphotransferase (rxn00554), EC 2.7.1.11
   CTP + D-fructose-6-phosphate -> CDP + D-fructose-1,6-bisphosphate  (cytosol)

15. CTP:pyruvate O2-phosphotransferase (rxn00411), EC 2.7.1.40
   Phosphoenolpyruvate + CDP -> Pyruvate + CTP  (cytosol)

16. Cystathionine L-homocysteine-lyase (deaminating) (rxn00950), EC 4.4.1.8
   H2O + Cystathionine <-> NH3 + Pyruvate + Homocysteine  (cytosol)

17. 2-Acetolactate pyruvate-lyase (carboxylating) (rxn02185), EC 2.2.1.6
   TPP + ALCTT <-> Pyruvate + 2-Hydroxyethyl-ThPP  (cytosol)

18. rxn90004, EC 2.7.1.40
   Pyruvate + dCTP <-> Phosphoenolpyruvate + dCDP  (cytosol)

19. UTP:pyruvate O2-phosphotransferase (rxn00460), EC 2.7.1.40
   UDP + Phosphoenolpyruvate -> Pyruvate + UTP  (cytosol)

20. rxn90005, EC 2.7.1.40
   Pyruvate + TTP <-> Phosphoenolpyruvate + dTDP  (cytosol)

21. ITP:pyruvate O2-phosphotransferase (rxn00517), EC 2.7.1.40
   Phosphoenolpyruvate + IDP -> Pyruvate + ITP  (cytosol)

22. ITP:D-fructose-6-phosphate 1-phosphotransferase (rxn00557), EC 2.7.1.11
   ITP + D-fructose-6-phosphate -> IDP + D-fructose-1,6-bisphosphate  (cytosol)

23. adentylate kinase (ITP) (rxn08067), EC 2.7.4.3
   AMP + ITP <-> ADP + IDP  (cytosol)

24. ITP:Sedoheptulose 7-phosphate 1-phosphotransferase (rxn01348), EC 2.7.1.11
   ITP + Sedoheptulose7-phosphate -> IDP + Sedoheptulose 1,7-bisphosphate  (cytosol)

25. UTP:D-fructose-6-phosphate 1-phosphotransferase (rxn00556), EC 2.7.1.11
   UTP + D-fructose-6-phosphate -> UDP + D-fructose-1,6-bisphosphate  (cytosol)

26. UTP:Sedoheptulose 7-phosphate 1-phosphotransferase (rxn01347), EC 2.7.1.11
   UTP + Sedoheptulose7-phosphate -> UDP + Sedoheptulose 1,7-bisphosphate  (cytosol)

27. UDP-N-acetylglucosamine diphosphorylase (rxn09486), EC 2.7.7.23
   UTP + N-Acetyl-D-glucosamine1-phosphate <-> PPi + UDP-N-acetyl-D-galactosamine  (cytosol)

28. (S)-2-Aceto-2-hydroxybutanoate pyruvate-lyase (carboxylating) (rxn03194), EC 2.2.1.6
   2-Oxobutyrate + 2-Hydroxyethyl-ThPP -> TPP + 2-Aceto-2-hydroxybutanoate  (cytosol)

29. D-xylulose-5-phosphate:thiamin diphosphate (rxn04676), EC 2.2.1.1, 2.2.1.3
   TPP + D-Xylulose5-phosphate <-> Glyceraldehyde3-phosphate + 2-(1,2-Dihydroxyethyl)-TPP  (cytosol)

30. D-Sedoheptulose-7-phosphate:thiamin diphosphate (rxn04678), EC 2.2.1.1
   TPP + Sedoheptulose7-phosphate <-> ribose-5-phosphate + 2-(1,2-Dihydroxyethyl)-TPP  (cytosol)

31. CTP:Sedoheptulose 7-phosphate 1-phosphotransferase (rxn01346), EC 2.7.1.11
   CTP + Sedoheptulose7-phosphate -> CDP + Sedoheptulose 1,7-bisphosphate  (cytosol)

32. CDP-diacylglycerol synthetase (n-C12:0) (rxn08306), EC 2.7.7.41
   CTP + 1,2-didodecanoyl-sn-glycerol 3-phosphate <-> PPi + CDP-1,2-didodecanoylglycerol  (cytosol)

33. Phosphatidylserine syntase (n-C12:0) (rxn09205), EC 2.7.8.8
   L-Serine + CDP-1,2-didodecanoylglycerol -> CMP + H+ + phosphatidylserine didodecanoyl  (cytosol)

34. Phosphatidylserine decarboxylase (n-C12:0) (rxn09197), EC 4.1.1.65
   2 H+ + phosphatidylserine didodecanoyl <-> CO2 + phosphatidylethanolamine didodecanoyl  (cytosol)

35. CDP-diacylglycerol synthetase (n-C14:0) (rxn08307), EC 2.7.7.41
   CTP + 1,2-ditetradecanoyl-sn-glycerol 3-phosphate <-> PPi + CDP-1,2-ditetradecanoylglycerol  (cytosol)

36. Phosphatidylserine syntase (n-C14:0) (rxn09206), EC 2.7.8.8
   L-Serine + CDP-1,2-ditetradecanoylglycerol -> CMP + H+ + phosphatidylserine ditetradecanoyl  (cytosol)

37. Phosphatidylserine decarboxylase (n-C14:0) (rxn09198), EC 4.1.1.65
   2 H+ + phosphatidylserine ditetradecanoyl <-> CO2 + phosphatidylethanolamine ditetradecanoyl  (cytosol)

38. CDP-diacylglycerol synthetase (n-C14:1) (rxn08308), EC 2.7.7.41
   CTP + 1,2-ditetradec-7-enoyl-sn-glycerol 3-phosphate <-> PPi + CDP-1,2-ditetradec-7-enoylglycerol  (cytosol)

39. Phosphatidylserine syntase (n-C14:1) (rxn09207), EC 2.7.8.8
   L-Serine + CDP-1,2-ditetradec-7-enoylglycerol -> CMP + H+ + phosphatidylserine ditetradec-7-enoyl  (cytosol)

40. Phosphatidylserine decarboxylase (n-C14:1) (rxn09199), EC 4.1.1.65
   2 H+ + phosphatidylserine ditetradec-7-enoyl <-> CO2 + phosphatidylethanolamine ditetradec-7-enoyl  (cytosol)

41. CDP-diacylglycerol synthetase (n-C16:0) (rxn08309), EC 2.7.7.41
   CTP + 1,2-dihexadecanoyl-sn-glycerol 3-phosphate <-> PPi + CDP-1,2-dihexadecanoylglycerol  (cytosol)

42. Phosphatidylserine syntase (n-C16:0) (rxn09208), EC 2.7.8.8
   L-Serine + CDP-1,2-dihexadecanoylglycerol -> CMP + H+ + phosphatidylserine dihexadecanoyl  (cytosol)

43. Phosphatidylserine decarboxylase (n-C16:0) (rxn09200), EC 4.1.1.65
   2 H+ + phosphatidylserine dihexadecanoyl <-> CO2 + phosphatidylethanolamine dihexadecanoyl  (cytosol)

44. CDP-diacylglycerol synthetase (n-C16:1) (rxn08310), EC 2.7.7.41
   CTP + 1,2-dihexadec-9-enoyl-sn-glycerol 3-phosphate <-> PPi + CDP-1,2-dihexadec-9-enoylglycerol  (cytosol)

45. Phosphatidylserine syntase (n-C16:1) (rxn09209), EC 2.7.8.8
   L-Serine + CDP-1,2-dihexadec-9-enoylglycerol -> CMP + H+ + phosphatidylserine dihexadec-9-enoyl  (cytosol)

46. Phosphatidylserine decarboxylase (n-C16:1) (rxn09201), EC 4.1.1.65
   2 H+ + phosphatidylserine dihexadec-9-enoyl <-> CO2 + phosphatidylethanolamine dihexadec-9enoyl  (cytosol)

47. CDP-diacylglycerol synthetase (n-C18:0) (rxn08311), EC 2.7.7.41
   CTP + 1,2-dioctadecanoyl-sn-glycerol 3-phosphate <-> PPi + CDP-1,2-dioctadecanoylglycerol  (cytosol)

48. Phosphatidylserine syntase (n-C18:0) (rxn09210), EC 2.7.8.8
   L-Serine + CDP-1,2-dioctadecanoylglycerol -> CMP + H+ + phosphatidylserine dioctadecanoyl  (cytosol)

49. Phosphatidylserine decarboxylase (n-C18:0) (rxn09202), EC 4.1.1.65
   2 H+ + phosphatidylserine dioctadecanoyl <-> CO2 + phosphatidylethanolamine dioctadecanoyl  (cytosol)

50. CDP-diacylglycerol synthetase (n-C18:1) (rxn08312), EC 2.7.7.41
   CTP + 1,2-dioctadec-11-enoyl-sn-glycerol 3-phosphate <-> PPi + CDP-1,2-dioctadec-11-enoylglycerol  (cytosol)

51. Phosphatidylserine syntase (n-C18:1) (rxn09211), EC 2.7.8.8
   L-Serine + CDP-1,2-dioctadec-11-enoylglycerol -> CMP + H+ + phosphatidylserine dioctadec-11-enoyl  (cytosol)

52. Phosphatidylserine decarboxylase (n-C18:1) (rxn09203), EC 4.1.1.65
   2 H+ + phosphatidylserine dioctadec-11-enoyl <-> CO2 + phosphatidylethanolamine dioctadec-11-enoyl  (cytosol)

53. ribonucleoside-triphosphate reductase (CTP) (flavodoxin) (rxn09237)
   CTP + flavodoxin (reduced) <-> H2O + dCTP + flavodoxin (oxidized)  (cytosol)

54. flavodoxin reductase (NADPH) (rxn08519), EC 1.18.1.2
   NADPH + H+ + flavodoxin (oxidized) <-> NADP + flavodoxin (reduced)  (cytosol)

55. ribonucleoside-triphosphate reductase (ATP) (flavodoxin) (rxn09235)
   ATP + flavodoxin (reduced) <-> H2O + dATP + flavodoxin (oxidized)  (cytosol)

56. rxn90003, EC 2.7.2.3
   H+ + dATP + 3-Phosphoglycerate <-> dADP + 1,3-Bisphospho-D-glycerate  (cytosol)

57. rxn90002, EC 2.7.2.3
   H+ + 3-Phosphoglycerate + dGTP <-> 1,3-Bisphospho-D-glycerate + dGDP  (cytosol)

58. mevalonate kinase (ctp) (rxn09616), EC 2.7.1.36
   CTP + Mevalonic acid -> CDP + 5-phosphomevalonate  (cytosol)

59. phosphopantothenate-cysteine ligase (rxn10003), EC 6.3.2.5
   CTP + L-Cysteine + 4-phosphopantothenate -> Phosphate + H+ + CDP + (R)-4'-Phosphopantothenoyl-L-cysteine  (cytosol)

60. isoheptadecanoyl-phosphatidate cytidylyltransferase (rxn10220), EC 2.7.7.41
   CTP + 1,2-diisoheptadecanoyl-sn-glycerol 3-phosphate <-> PPi + CDP-1,2-diisoheptadecanoylglycerol  (cytosol)

61. isoheptadecanoyl-CDPdiacylglycerol-serine O-phosphatidyltransferase (rxn10226), EC 2.7.8.8
   L-Serine + CDP-1,2-diisoheptadecanoylglycerol -> CMP + H+ + Diisoheptadecanoylphosphatidylserine  (cytosol)

62. anteisoheptadecanoyl-phosphatidate cytidylyltransferase (rxn10221), EC 2.7.7.41
   CTP + 1,2-dianteisoheptadecanoyl-sn-glycerol 3-phosphate <-> PPi + CDP-1,2-dianteisoheptadecanoylglycerol  (cytosol)

63. anteisoheptadecanoyl-CDPdiacylglycerol-serine O-phosphatidyltransferase (rxn10227), EC 2.7.8.8
   L-Serine + CDP-1,2-dianteisoheptadecanoylglycerol -> CMP + H+ + Dianteisoheptadecanoylphosphatidylserine  (cytosol)

64. isotetradecanoyl-phosphatidate cytidylyltransferase (rxn10222), EC 2.7.7.41
   CTP + 1,2-diisotetradecanoyl-sn-glycerol 3-phosphate <-> PPi + CDP-1,2-diisotetradecanoylglycerol  (cytosol)

65. isotetradecanoyl-CDPdiacylglycerol-serine O-phosphatidyltransferase (rxn10228), EC 2.7.8.8
   L-Serine + CDP-1,2-diisotetradecanoylglycerol -> CMP + H+ + Diisotetradecanoylphosphatidylserine  (cytosol)

66. isopentadecanoyl-phosphatidate cytidylyltransferase (rxn10223), EC 2.7.7.41
   CTP + 1,2-diisopentadecanoyl-sn-glycerol 3-phosphate <-> PPi + CDP-1,2-diisopentadecanoylglycerol  (cytosol)

67. isopentadecanoyl-CDPdiacylglycerol-serine O-phosphatidyltransferase (rxn10229), EC 2.7.8.8
   L-Serine + CDP-1,2-diisopentadecanoylglycerol -> CMP + H+ + Diisopentadecanoylphosphatidylserine  (cytosol)

68. anteisopentadecanoyl-phosphatidate cytidylyltransferase (rxn10224), EC 2.7.7.41
   CTP + 1,2-dianteisopentadecanoyl-sn-glycerol 3-phosphate <-> PPi + CDP-1,2-dianteisopentadecanoylglycerol  (cytosol)

69. anteisopentadecanoyl-CDPdiacylglycerol-serine O-phosphatidyltransferase (rxn10230), EC 2.7.8.8
   L-Serine + CDP-1,2-dianteisopentadecanoylglycerol -> CMP + H+ + Dianteisopentadecanoylphosphatidylserine  (cytosol)

70. isohexadecanoyl-phosphatidate cytidylyltransferase (rxn10225), EC 2.7.7.41
   CTP + 1,2-diisohexadecanoyl-sn-glycerol 3-phosphate <-> PPi + CDP-1,2-diisohexadecanoylglycerol  (cytosol)

71. isohexadecanoyl-CDPdiacylglycerol-serine O-phosphatidyltransferase (rxn10231), EC 2.7.8.8
   L-Serine + CDP-1,2-diisohexadecanoylglycerol -> CMP + H+ + Diisohexadecanoylphosphatidylserine  (cytosol)

72. D-Mannose-6-phosphate ketol-isomerase (rxn00559), EC 5.3.1.8
   D-mannose-6-phosphate <-> D-fructose-6-phosphate  (cytosol)

73. Glycerone phosphate phosphohydrolase (alkaline optimum) (rxn00743), EC 3.1.3.1
   H2O + Glycerone-phosphate -> Phosphate + H+ + Glycerone  (cytosol)

74. Dethiobiotin:sulfur sulfurtransferase (rxn00796), EC 2.8.1.6
   2 S + Dethiobiotin -> BIOT + H2S  (cytosol)

75. Biotin:apo-[acetyl-CoA:carbondioxide ligase (ADP-forming)] ligase (rxn06726), EC 6.3.4.15
   ATP + H+ + BIOT + Apo-[acetyl-CoA carboxylase] -> PPi + AMP + Holo-[acetyl-CoA carboxylase]  (cytosol)

76. 5-Methyltetrahyfrofolate:(acceptor) oxidoreductase (rxn00909), EC 1.5.1.20, 1.7.99.5
   5-10-Methylenetetrahydrofolate + FADH2 <-> FAD + 5-Methyltetrahydrofolate  (cytosol)

77. S-(5-deoxy-D-ribos-5-yl)-L-homocysteine homocysteine-lyase (rxn00955), EC 4.4.1.21
   H2O + S-Ribosylhomocysteine -> D-Ribose + Homocysteine  (cytosol)

78. Cellobiose 2-epimerase (rxn01052), EC 5.1.3.11
   CELB <-> D-Glucosyl-D-mannose  (cytosol)

79. Acetyl-CoA:maltose O-acetyltransferase (rxn01133), EC 2.3.1.79
   Acetyl-CoA + Maltose -> CoA + Acetyl-maltose  (cytosol)

80. 10-Formyltetrahydrofolate:L-glutamate ligase (ADP-forming) (rxn01210), EC 6.3.2.12, 6.3.2.17
   ATP + L-Glutamate + 10-Formyltetrahydrofolate -> ADP + Phosphate + H+ + 10-Formyl-THF-L-glutamate  (cytosol)

81. 10-Formyltetrahydrofolyl L-glutamate:L-glutamate gamma-ligase (rxn06882), EC 6.3.2.17
   ATP + L-Glutamate + 10-Formyl-THF-L-glutamate -> ADP + Phosphate + H+ + 10-Formyl-THF-polyglutamate  (cytosol)

82. Lactose 6-phosphate galactohydrolase (rxn01228), EC 3.2.1.23
   H2O + Lactose-6-phosphate -> Phosphate + H+ + LACT  (cytosol)

83. Lactose galactohydrolase (rxn00816), EC 3.2.1.108, 3.2.1.23
   H2O + LACT -> D-Glucose + Galactose  (cytosol)

84. xylose isomerase (rxn00223), EC 5.3.1.5
   D-Glucose <-> D-Fructose  (cytosol)

85. ATP:D-fructose 6-phosphotransferase (rxn00547), EC 2.7.1.1, 2.7.1.4
   ATP + D-Fructose -> ADP + D-fructose-6-phosphate  (cytosol)

86. D-glucose O-acetyltransferase (rxn08607), EC 2.3.1.79
   Acetyl-CoA + D-Glucose -> CoA + 6-Acetyl-D-glucose  (cytosol)

87. Glucokinase (rxn09502), EC 2.7.1.2
   ATP + D-Glucose -> ADP + beta-D-Glucose 6-phosphate  (cytosol)

88. beta-glucosidase (methyl-alpha-D-glucoside) (rxn09978), EC 3.2.1.21
   H2O + alpha-Methyl-D-glucoside <-> D-Glucose + Methanol  (cytosol)

89. beta-glucosidase (rxn09979), EC 3.2.1.21
   H2O + beta-Methylglucoside <-> D-Glucose + Methanol  (cytosol)

90. Protein-L-glutamate-O4-methyl-ester acylhydrolase (rxn06196), EC 3.1.1.61
   H2O + Protein glutamate methyl ester <-> H+ + Methanol + Protein glutamate  (cytosol)

91. S-Adenosyl-L-methionine:protein-L-glutamate O-methyltransferase (rxn06195), EC 2.1.1.80
   S-Adenosyl-L-methionine + Protein glutamate -> S-Adenosyl-homocysteine + Protein glutamate methyl ester  (cytosol)

92. aldose-1-epimerase (rxn08582), EC 5.1.3.3
   beta D-Galactose <-> Galactose  (cytosol)

93. N-Acyl-O-acetylneuraminate O-acetylesterase (rxn01321), EC 3.1.1.53
   H2O + N-Acetyl-O-acetylneuraminate -> Acetate + H+ + Neu5Ac  (cytosol)

94. O-Acetylhomoserine succinate-lyase (adding cysteine) (rxn03382), EC 2.5.1.48
   Selenocysteine + O-Acetylhomoserine <-> Acetate + H+ + Selenocystathionine  (cytosol)

95. Selenocystathionine Lysteine-lyase (deaminating) (rxn03374), EC 4.4.1.1
   H2O + Selenocystathionine <-> NH3 + 2-Oxobutyrate + Selenocysteine  (cytosol)

96. Shikimate:NADP+ 5-oxidoreductase (rxn01741), EC 1.1.1.25
   NADPH + H+ + 5-Dehydroshikimate -> NADP + Shikimate  (cytosol)

97. O-Succinyl-L-homoserine succinate-lyase (adding cysteine) (rxn01816), EC 2.5.1.48, 4.2.99.9
   Succinate + Cystathionine <-> L-Cysteine + O-Succinyl-L-homoserine  (cytosol)

98. thiazole phosphate synthesis (xylulose 5-phosphate), yeast-specific (rxn09631)
   Glycine + H+ + L-Cysteine + D-Xylulose5-phosphate + O-Acetyl-L-homoserine -> 3 H2O + CO2 + NH3 + Pyruvate + Acetate + GABA + 4-Methyl-5--2-phosphoethyl-thiazole  (cytosol)

99. 2-Acyl-sn-glycero-3-phosphocholine acylhydrolase (rxn01982), EC 3.1.1.5
   H2O + 3-Lysolecithin -> Carboxylic acid + H+ + Glycerophosphocholine  (cytosol)

100. dTDPglucose 4-epimerase (rxn02138), EC 5.1.3.2
   dTDPglucose <-> dTDP-galactose  (cytosol)

101. 2-Acetolactate methylmutase (rxn02187), EC 5.4.99.3, 1.1.1.86
   2-Oxo-3-hydroxyisovalerate -> ALCTT  (cytosol)

102. Acetyl-CoA:chloramphenicol O3-acetyltransferase (rxn02199), EC 2.3.1.28
   Acetyl-CoA + Chloramphenicol -> CoA + Chloramphenicol 3-acetate  (cytosol)

103. Galactosylglycerol galactohydrolase (rxn02581), EC 3.2.1.23
   H2O + Galactosylglycerol -> Glycerol + Galactose  (cytosol)

104. (S,S)-Butane-2,3-diol:NAD+ oxidoreductase (rxn02632), EC 1.1.1.76
   NAD + (S,S)-2,3-Butanediol <-> NADH + H+ + (S)-Acetoin  (cytosol)

105. Digalactosylceramide galactohydrolase (rxn02822), EC 3.2.1.22
   H2O + Digalactosylceramide -> Galactose + Cerebroside  (cytosol)

106. N-Acetylmuramoyl-Ala amidohydrolase (rxn02875), EC 3.5.1.28
   H2O + N-Acetylmuramoyl-Ala <-> L-Alanine + N-Acetyl-D-muramoate  (cytosol)

107. N-Acetylmuramoyl-Ala amidohydrolase (rxn14346), EC 3.5.1.28
   H2O + N-Acetylmuramoyl-Ala <-> L-Alanine + N-Acetylmuramate  (cytosol)

108. Trihexosylceramide N-acetylhexosaminohydrolase (rxn02922), EC 3.2.1.52
   H2O + Globoside -> N-Acetyl-D-chondrosamine + Trihexosylceramide  (cytosol)

109. 3-Phospho-D-erythronate hydro-lyase (rxn02936), EC 4.2.1.11
   3-Phospho-D-erythronate <-> H2O + Phosphoenol-4-deoxy-3-tetrulosonate  (cytosol)

110. (S)-4-Amino-5-oxopentanoate:NADP+ 5-oxidoreductase (rxn02990), EC 1.2.1.41
   NADP + Phosphate + L-Glutamate1-semialdehyde <-> NADPH + L-Glutamyl 1-phosphate  (cytosol)

111. 1-(1-Alkenyl)-sn-glycero-3-phosphocholine acylhydrolase (rxn03102), EC 3.1.1.5
   H2O + 1-Alkenylglycerophosphocholine -> H+ + Glycerophosphocholine + Alkenate  (cytosol)

112. ATP:L-methione S-adenosyltransferase (rxn03264), EC 2.5.1.6
   H2O + ATP + Selenomethionine <-> Phosphate + PPi + Se-Adenosylselenomethionine  (cytosol)

113. dTDP-6-deoxy-L-mannose:NADP+ 4-oxidoreductase (rxn03269), EC 1.1.1.133
   NADPH + H+ + GDP-4-oxo-L-rhamnose -> NADP + GDP-L-rhamnose  (cytosol)

114. rxn03282, EC 1.1.1.1
   NAD + 5beta-Cholestane-3alpha,7alpha,26-triol <-> NADH + H+ + 3alpha,7alpha-Dihydroxy-5beta-cholestan-26-al  (cytosol)

115. Se-Adenosylselenohomocysteine hydrolase (rxn03378), EC 3.3.1.1
   H2O + Se-Adenosylselenohomocysteine <-> Adenosine + Selenohomocysteine  (cytosol)

116. Bilirubin beta-diglucuronide glucuronosohydrolase (rxn03387), EC 3.2.1.31
   2 H2O + 4 H+ + Bilirubin-bisglucuronoside -> 2 Glucuronate + D-Urobilinogen  (cytosol)

117. Bilirubin beta-diglucuronide glucuronosohydrolase (rxn11641), EC 1.-.-.-, 3.2.1.31
   2 H2O + 6 H+ + Bilirubin-bisglucuronoside + Donor <-> 2 Glucuronate + D-Urobilinogen + Oxidized donor  (cytosol)

118. Undecaprenyl-diphospho-N-acetylmuramoyl-(N-acetylglucosamine)- (rxn03409), EC 6.3.1.2
   ATP + NH3 + Undecaprenyl-diphospho-N-acetylmuramoyl--N-acetylglucosamine-L-ala-D-glu-meso-2-6-diaminopimeloyl-D-ala-D-ala -> ADP + Phosphate + H+ + Undecaprenyl-diphospho-N-acetylmuramoyl-(N-acetylglucosamine)-L-alanyl-D-glutaminyl-meso-2,6-diaminopimeloyl-D-alanyl-D-alanine  (cytosol)

119. L-Alanyl-tRNA:UDP-N-acetylmuramoyl-L-alanyl-D-glutamyl-L-lysyl-D- (rxn06838), EC 2.3.2.10
   Undecaprenyl-diphospho-N-acetylmuramoyl-(N-acetylglucosamine)-L-alanyl-D-glutaminyl-meso-2,6-diaminopimeloyl-D-alanyl-D-alanine + 5 Glycyl-tRNA(Gly) -> 5 H+ + Undecaprenyl-diphospho-N-acetylmuramoyl-(N-acetylglucosamine)-L- alanyl-D-glutaminyl-meso-2,6-diaminopimeloyl-(glycyl)5-D-alanyl-D- alanine + 5 tRNA(Gly)  (cytosol)

120. L-Alanyl-tRNA:UDP-N-acetylmuramoyl-L-alanyl-D-glutamyl-L-lysyl-D- (rxn06837), EC 2.3.2.10
   4 H+ + Undecaprenyl-diphospho-N-acetylmuramoyl-(N-acetylglucosamine)-L- alanyl-D-isoglutaminyl-L-lysyl-(glycyl)5-D-alanyl-D-alanine + 5 tRNA(Gly) -> Undecaprenyl-diphospho-N-acetylmuramoyl-(N-acetylglucosamine)-L-alanyl-D-isoglutaminyl-L-lysyl-D-alanyl-D-alanine + 5 Glycyl-tRNA(Gly)  (cytosol)

121. L-Alanyl-tRNA:UDP-N-acetylmuramoyl-L-alanyl-D-glutamyl-L-lysyl-D- (rxn06836), EC 2.3.2.10
   Undecaprenyl-diphospho-N-acetylmuramoyl-(N-acetylglucosamine)-L-alanyl-D-glutaminyl-L-lysyl-D-alanyl-D-alanine + 5 Glycyl-tRNA(Gly) -> 5 H+ + Undecaprenyl-diphospho-N-acetylmuramoyl-(N-acetylglucosamine)-L- alanyl-D-glutaminyl-L-lysyl-(glycyl)5-D-alanyl-D-alanine + 5 tRNA(Gly)  (cytosol)

122. Gal-beta1->3GalNAc-beta1->4Gal-beta1->4Glc-beta1->1'Cer (rxn03462), EC 3.2.1.23
   H2O + GA1 -> Galactose + GA2  (cytosol)

123. beta-D-Galactosyl-1,4-beta-D-glucosylceramide (rxn02495), EC 3.2.1.52
   H2O + GA2 -> N-Acetyl-D-chondrosamine + LacCer  (cytosol)

124. rxn03548, EC 1.1.1.1
   trans-3-Chloro-2-propene-1-ol -> 2 H+ + 3-Chloroallyl aldehyde  (cytosol)

125. rxn03549, EC 1.1.1.1
   cis-3-Chloro-2-propene-1-ol -> 2 H+ + 3-Chloroallyl aldehyde  (cytosol)

126. trans-hexaprenyltranstransferase (rxn03891), EC 2.5.1.30
   Isopentenyldiphosphate + all-trans-Hexaprenyl diphosphate -> PPi + all-trans-Heptaprenyl diphosphate  (cytosol)

127. ATP:5-dehydro-2-deoxy-D-gluconate 6-phosphotransferase (rxn03932), EC 2.7.1.92
   ATP + DKH <-> ADP + DKHP  (cytosol)

128. S-adenosyl-L-methionine:(E)-prop-1-ene-1,2,3-tricarboxylate (rxn04016), EC 2.1.1.144
   S-Adenosyl-L-methionine + trans-Aconitate -> S-Adenosyl-homocysteine + (E)-3-(Methoxycarbonyl)pent-2-enedioate  (cytosol)

129. ferreirin:NADP+ oxidoreductase (rxn04418), EC 1.3.1.45
   NADPH + H+ + Dehydroferreirin <-> NADP + Ferreirin  (cytosol)

130. L-iditol:NAD+ 2-oxidoreductase (rxn04943), EC 1.1.1.14
   NADH + H+ + L-Sorbose -> NAD + L-Iditol  (cytosol)

131. CoA:NADP+ oxidoreductase (rxn04960), EC 1.8.1.14
   NADPH + H+ + CoA-disulfide -> NADP + 2 CoA  (cytosol)

132. di-trans,poly-cis-decaprenyl-diphosphate:isopentenyl-diphosphate (rxn05030), EC 2.5.1.31
   Isopentenyldiphosphate + all trans Decaprenyl diphosphate -> PPi + Bactoprenyl diphosphate  (cytosol)

133. murein polymerizing transglycosylase 2 (three linked units) (rxn08958)
   Undecaprenyl-diphospho-N-acetylmuramoyl--N-acetylglucosamine-L-ala-D-glu-meso-2-6-diaminopimeloyl-D-ala-D-ala + two linked disacharide pentapeptide murein units (uncrosslinked, middle of chain) <-> Bactoprenyl diphosphate + three linked disacharide pentapeptide murein units (uncrosslinked, middle of chain)  (cytosol)

134. murein crosslinking transpeptidase 1A:(A2pm->D-ala) (periplasm) (rxn08889)
   three linked disacharide pentapeptide murein units (uncrosslinked, middle of chain) <-> 2 D-Alanine + three disacharide linked murein units (pentapeptide crosslinked tetrapeptide (A2pm->D-ala) tetrapeptide corsslinked tetrapeptide (A2pm->D-ala)) (middle of chain)  (cytosol)

135. murein D,D-carboxypeptidase (murein5px4p) (periplasm) (rxn08890), EC 3.4.16.4
   H2O + two disacharide linked murein units, pentapeptide crosslinked tetrapeptide (A2pm->D-ala) (middle of chain) <-> D-Alanine + two disacharide linked murein units, tetrapeptide corsslinked tetrapeptide (A2pm->D-ala) (middle of chain)  (cytosol)

136. murein D,D-carboxypeptidase (murein5px4px4p) (periplasm) (rxn08891), EC 3.4.16.4
   H2O + three disacharide linked murein units (pentapeptide crosslinked tetrapeptide (A2pm->D-ala) tetrapeptide corsslinked tetrapeptide (A2pm->D-ala)) (middle of chain) <-> D-Alanine + three disacharide linked murein units (tetrapeptide crosslinked tetrapeptide (A2pm->D-ala) & tetrapeptide corsslinked tetrapeptide (A2pm->D-ala)) (middle of chain)  (cytosol)

137. murein D,D-carboxypeptidase (murein5p5p) (periplasm) (rxn08892), EC 3.4.16.4
   H2O + two linked disacharide pentapeptide murein units (uncrosslinked, middle of chain) <-> D-Alanine + two linked disacharide pentapeptide and tetrapeptide murein units (uncrosslinked, middle of chain)  (cytosol)

138. murein D,D-carboxypeptidase (murein5p4p) (periplasm) (rxn08893), EC 3.4.16.4
   H2O + two linked disacharide pentapeptide and tetrapeptide murein units (uncrosslinked, middle of chain) <-> D-Alanine + two linked disacharide tetrapeptide murein units (uncrosslinked, middle of chain)  (cytosol)

139. murein D,D-carboxypeptidase (murein5p3p) (periplasm) (rxn08894), EC 3.4.16.4
   H2O + two linked disacharide pentapeptide and tripeptide murein units (uncrosslinked, middle of chain) <-> D-Alanine + two linked disacharide tetrapeptide and tripeptide murein units (uncrosslinked, middle of chain)  (cytosol)

140. murein L,D-carboxypeptidase (murein4p4p) (periplasm) (rxn08927), EC 3.4.17.13
   H2O + two linked disacharide tetrapeptide murein units (uncrosslinked, middle of chain) <-> D-Alanine + two linked disacharide tetrapeptide and tripeptide murein units (uncrosslinked, middle of chain)  (cytosol)

141. murein L,D-carboxypeptidase (murein4p3p) (periplasm) (rxn08929), EC 3.4.17.13
   H2O + two linked disacharide tetrapeptide and tripeptide murein units (uncrosslinked, middle of chain) <-> D-Alanine + two linked disacharide tripeptide murein units (uncrosslinked, middle of chain)  (cytosol)

142. murein D,D-endopeptidase (murein5px4p) (periplasm) (rxn08897)
   H2O + two disacharide linked murein units, pentapeptide crosslinked tetrapeptide (A2pm->D-ala) (middle of chain) <-> two linked disacharide pentapeptide and tetrapeptide murein units (uncrosslinked, middle of chain)  (cytosol)

143. tetradecanoyl-ACP:[acyl-carrier-protein] transferase (rxn05457), EC 2.3.1.1
   CoA + Myristoyl-ACP <-> Myristoyl-CoA + ACP  (cytosol)

144. G3POA_BS (rxn05269), EC 2.3.1.15
   Glycerol-3-phosphate + 0.1 Palmitoyl-CoA + 0.03 strcoa + 0.03 Myristoyl-CoA + 0.07 fa11coa + 0.17 fa12coa + 0.01 fa1coa + 0.2 fa3coa + 0.34 fa4coa + 0.05 fa6coa <-> CoA + 0.01 1ag3p_BS  (cytosol)

145. glycerol-3-phosphate O-acyltransferase (rxn10410), EC 2.3.1.15
   Glycerol-3-phosphate + 0.1 Palmitoyl-CoA + 0.03 strcoa + 0.03 Myristoyl-CoA + 0.07 Iso-C17:0 CoA + 0.17 Anteiso-C17:0 CoA + 0.01 Iso-C14:0 CoA + 0.2 Iso-C15:0 CoA + 0.34 Anteiso-C15:0 CoA + 0.05 Iso-C16:0 CoA <-> CoA + 0.01 1ag3p_BS  (cytosol)

146. myristoyl-glycerol-3-phosphate O-acyltransferase (rxn10203), EC 2.3.1.15
   Glycerol-3-phosphate + Myristoyl-CoA -> CoA + 1-tetradecanoyl-sn-glycerol 3-phosphate  (cytosol)

147. 1-tetradecanoyl-sn-glycerol 3-phosphate O-acyltransferase (n-C14:0) (rxn08084), EC 2.3.1.51
   Myristoyl-ACP + 1-tetradecanoyl-sn-glycerol 3-phosphate -> ACP + 1,2-ditetradecanoyl-sn-glycerol 3-phosphate  (cytosol)

148. 1-tetradec-7-enoyl-sn-glycerol 3-phosphate O-acyltransferase (n-C14:1) (rxn08085), EC 2.3.1.51
   Tetradecenoyl-ACP + 1-tetradec-7-enoyl-sn-glycerol 3-phosphate <-> ACP + 1,2-ditetradec-7-enoyl-sn-glycerol 3-phosphate  (cytosol)

149. 1-octadec-7-enoyl-sn-glycerol 3-phosphate O-acyltransferase (n-C18:1) (rxn08089), EC 2.3.1.51
   Octadecenoyl-ACP + 1-octadec-11-enoyl-sn-glycerol 3-phosphate <-> ACP + 1,2-dioctadec-11-enoyl-sn-glycerol 3-phosphate  (cytosol)

150. glycerol-3-phosphate acyltransferase (C14:1) (rxn08548), EC 2.3.1.15
   Glycerol-3-phosphate + Tetradecenoyl-ACP <-> ACP + 1-tetradec-7-enoyl-sn-glycerol 3-phosphate  (cytosol)

151. glycerol-3-phosphate acyltransferase (C18:1) (rxn08552), EC 2.3.1.15
   Glycerol-3-phosphate + Octadecenoyl-ACP <-> ACP + 1-octadec-11-enoyl-sn-glycerol 3-phosphate  (cytosol)

152. Lysophospholipase L1 (2-acylglycerophosphotidate, n-C18:1) (periplasm) (rxn08802), EC 3.1.1.5
   H2O + 1-octadec-11-enoyl-sn-glycerol 3-phosphate -> H+ + Glycerol-3-phosphate + octadecenoate  (cytosol)

153. glycerol-3-phosphate acyltransferase (C12:0) (rxn08546), EC 2.3.1.15
   Glycerol-3-phosphate + Dodecanoyl-ACP -> ACP + 1-dodecanoyl-sn-glycerol 3-phosphate  (cytosol)

154. 1-tetradecanoyl-sn-glycerol 3-phosphate O-acyltransferase (n-C12:0) (rxn08083), EC 2.3.1.51
   Dodecanoyl-ACP + 1-dodecanoyl-sn-glycerol 3-phosphate -> ACP + 1,2-didodecanoyl-sn-glycerol 3-phosphate  (cytosol)

155. Lysophospholipase L1 (2-acylglycerophosphotidate, n-C12:0) (periplasm) (rxn08796), EC 3.1.1.5
   H2O + 1-dodecanoyl-sn-glycerol 3-phosphate -> H+ + Glycerol-3-phosphate + ddca  (cytosol)

156. glycerol-3-phosphate acyltransferase (C14:0) (rxn08547), EC 2.3.1.15
   Glycerol-3-phosphate + Myristoyl-ACP -> ACP + 1-tetradecanoyl-sn-glycerol 3-phosphate  (cytosol)

157. Lysophospholipase L1 (2-acylglycerophosphotidate, n-C14:0) (periplasm) (rxn08797), EC 3.1.1.5
   H2O + 1-tetradecanoyl-sn-glycerol 3-phosphate -> H+ + Glycerol-3-phosphate + Myristic acid  (cytosol)

158. glycerol-3-phosphate acyltransferase (C16:0) (rxn08549), EC 2.3.1.15
   Glycerol-3-phosphate + Palmitoyl-ACP -> ACP + 1-hexadecanoyl-sn-glycerol 3-phosphate  (cytosol)

159. 1-hexadecanoyl-sn-glycerol 3-phosphate O-acyltransferase (n-C16:0) (rxn08086), EC 2.3.1.51
   Palmitoyl-ACP + 1-hexadecanoyl-sn-glycerol 3-phosphate -> ACP + 1,2-dihexadecanoyl-sn-glycerol 3-phosphate  (cytosol)

160. Lysophospholipase L1 (2-acylglycerophosphotidate, n-C16:0) (periplasm) (rxn08799), EC 3.1.1.5
   H2O + 1-hexadecanoyl-sn-glycerol 3-phosphate -> H+ + Glycerol-3-phosphate + Palmitate  (cytosol)

161. glycerol-3-phosphate acyltransferase (C16:1) (rxn08550), EC 2.3.1.15
   Glycerol-3-phosphate + Hexadecenoyl-ACP -> ACP + 1-hexadec-9-enoyl-sn-glycerol 3-phosphate  (cytosol)

162. 1-hexadec-7-enoyl-sn-glycerol 3-phosphate O-acyltransferase (n-C16:1) (rxn08087), EC 2.3.1.51
   Hexadecenoyl-ACP + 1-hexadec-9-enoyl-sn-glycerol 3-phosphate -> ACP + 1,2-dihexadec-9-enoyl-sn-glycerol 3-phosphate  (cytosol)

163. Lysophospholipase L1 (2-acylglycerophosphotidate, n-C16:1) (periplasm) (rxn08800), EC 3.1.1.5
   H2O + 1-hexadec-9-enoyl-sn-glycerol 3-phosphate -> H+ + Glycerol-3-phosphate + hexadecenoate  (cytosol)

164. glycerol-3-phosphate acyltransferase (C18:0) (rxn08551), EC 2.3.1.15
   Glycerol-3-phosphate + Octadecanoyl-ACP -> ACP + 1-octadecanoyl-sn-glycerol 3-phosphate  (cytosol)

165. 1-octadecanoyl-sn-glycerol 3-phosphate O-acyltransferase (n-C18:0) (rxn08088), EC 2.3.1.51
   Octadecanoyl-ACP + 1-octadecanoyl-sn-glycerol 3-phosphate -> ACP + 1,2-dioctadecanoyl-sn-glycerol 3-phosphate  (cytosol)

166. Lysophospholipase L1 (2-acylglycerophosphotidate, n-C18:0) (periplasm) (rxn08801), EC 3.1.1.5
   H2O + 1-octadecanoyl-sn-glycerol 3-phosphate -> H+ + Glycerol-3-phosphate + ocdca  (cytosol)

167. palmitoyl-glycerol-3-phosphate O-acyltransferase (rxn10202), EC 2.3.1.15
   Glycerol-3-phosphate + Palmitoyl-CoA -> CoA + 1-hexadecanoyl-sn-glycerol 3-phosphate  (cytosol)

168. palmitoyl-1-acylglycerol-3-phosphate O-acyltransferase (rxn10211), EC 2.3.1.51
   Palmitoyl-CoA + 1-hexadecanoyl-sn-glycerol 3-phosphate -> CoA + 1,2-dihexadecanoyl-sn-glycerol 3-phosphate  (cytosol)

169. isoheptadecanoyl-glycerol-3-phosphate O-acyltransferase (rxn10205), EC 2.3.1.15
   Glycerol-3-phosphate + fa11coa -> CoA + 1-isoheptadecanoyl-sn-glycerol 3-phosphate  (cytosol)

170. isoheptadecanoyl-1-acylglycerol-3-phosphate O-acyltransferase (rxn10214), EC 2.3.1.51
   fa11coa + 1-isoheptadecanoyl-sn-glycerol 3-phosphate -> CoA + 1,2-diisoheptadecanoyl-sn-glycerol 3-phosphate  (cytosol)

171. anteisoheptadecanoyl-glycerol-3-phosphate O-acyltransferase (rxn10206), EC 2.3.1.15
   Glycerol-3-phosphate + fa12coa -> CoA + 1-anteisoheptadecanoyl-sn-glycerol 3-phosphate  (cytosol)

172. anteisoheptadecanoyl-1-acylglycerol-3-phosphate O-acyltransferase (rxn10215), EC 2.3.1.51
   fa12coa + 1-anteisoheptadecanoyl-sn-glycerol 3-phosphate -> CoA + 1,2-dianteisoheptadecanoyl-sn-glycerol 3-phosphate  (cytosol)

173. isotetradecanoyl-glycerol-3-phosphate O-acyltransferase (rxn10207), EC 2.3.1.15
   Glycerol-3-phosphate + fa1coa -> CoA + 1-isotetradecanoyl-sn-glycerol 3-phosphate  (cytosol)

174. isotetradecanoyl-1-acylglycerol-3-phosphate O-acyltransferase (rxn10216), EC 2.3.1.51
   fa1coa + 1-isotetradecanoyl-sn-glycerol 3-phosphate -> CoA + 1,2-diisotetradecanoyl-sn-glycerol 3-phosphate  (cytosol)

175. isopentadecanoyl-glycerol-3-phosphate O-acyltransferase (rxn10208), EC 2.3.1.15
   Glycerol-3-phosphate + fa3coa -> CoA + 1-isopentadecanoyl-sn-glycerol 3-phosphate  (cytosol)

176. isopentadecanoyl-1-acylglycerol-3-phosphate O-acyltransferase (rxn10217), EC 2.3.1.51
   fa3coa + 1-isopentadecanoyl-sn-glycerol 3-phosphate -> CoA + 1,2-diisopentadecanoyl-sn-glycerol 3-phosphate  (cytosol)